Organism: Sediminihaliea albiluteola. Proteins placed by automatic annotation (unreviewed entries).

Sub-pathway: L-homoserine from L-aspartate
Step 1 of 3: aspartate kinase (EC 2.7.2.4). Genes: H2508_01325 (A0A7W2TTN6)
  L-aspartate + ATP = 4-phospho-L-aspartate + ADP [RHEA:23776]
Step 2 of 3: aspartate-semialdehyde dehydrogenase (EC 1.2.1.11). Genes: asd (H2508_02795, A0A7W2TU76)
  L-aspartate 4-semialdehyde + phosphate + NADP(+) = 4-phospho-L-aspartate + NADPH + H(+) [RHEA:24284]
Step 3 of 3: homoserine dehydrogenase (EC 1.1.1.3). Genes: H2508_11605 (A0A7W2TXG6)
  L-homoserine + NAD(+) = L-aspartate 4-semialdehyde + NADH + H(+) [RHEA:15757]

Sub-pathway: O-succinyl-L-homoserine from L-homoserine
Step 1 of 1: homoserine O-succinyltransferase (EC 2.3.1.46). Genes: metXS (H2508_10625, A0A7W2TX64)
  L-homoserine + succinyl-CoA = O-succinyl-L-homoserine + CoA [RHEA:22008]

Sub-pathway: L-homocysteine from O-succinyl-L-homoserine
Step 1 of 1. Genes: metZ (H2508_02850, A0A7W2TU68)
  O-succinyl-L-homoserine + hydrogen sulfide = L-homocysteine + succinate [RHEA:27826]

Sub-pathway: L-methionine from L-homocysteine (MetE route)
Step 1 of 1: 5-methyltetrahydropteroyltriglutamate--homocysteine S-methyltransferase (EC 2.1.1.14). Genes: metE (H2508_13830, A0A7W2TYA4)
  5-methyltetrahydropteroyltri-L-glutamate + L-homocysteine = tetrahydropteroyltri-L-glutamate + L-methionine [RHEA:21196]

Sub-pathway: L-methionine from L-homocysteine (MetH route)
Step 1 of 1: methionine synthase (EC 2.1.1.13). Genes: metH (H2508_03685, A0A7W2YJ32)
  (6S)-5-methyl-5,6,7,8-tetrahydrofolate + L-homocysteine = (6S)-5,6,7,8-tetrahydrofolate + L-methionine [RHEA:11172]

Pathway: L-methionine biosynthesis via de novo pathway (amino-acid biosynthesis) in Sediminihaliea albiluteola.
